Organism: Triatoma infestans. Proteins placed by automatic annotation (unreviewed entries).

Member: protein xylosyltransferase (EC 2.4.2.26). Genes: A0A023F1M5
  L-seryl-[protein] + UDP-alpha-D-xylose = 3-O-(beta-D-xylosyl)-L-seryl-[protein] + UDP + H(+) [RHEA:50192]
Other members. Genes: A0A023F4K5

Pathway: heparan sulfate biosynthesis (glycan metabolism) in Triatoma infestans.
